EMBL GEMs Corynebacterium singulare IBS B52218: Galactose metabolism
Organism: Corynebacterium singulare IBS B52218
3 reactions and 1 gene.
The model file names no subsystems; reactions are grouped by the subsystem or pathway that their identifiers have in BiGG, VMH, KEGG or MetaCyc, so a group may be only a fragment of its pathway.

1. Galactose 1 phosphate uridylyltransferase (GALT), EC 2.7.7.64
   Alpha-D-Galactose 1-phosphate + H+ + UTP <=> Diphosphate + UDPgalactose  (cytosol)
   Genes: WP_042533304.1

2. Beta-glucuronidase (tryptophanyl) (GLCAASE3)
   H2O + Tryptophanyl-beta-D-glucuronide => D-Glucuronate + H+ + L-Tryptophan  (cytosol)

3. Glucuronosyltransferase (tryptophanyl) (GLCURT)
   L-Tryptophan + UDP-D-glucuronate <=> UDP + Tryptophanyl-beta-D-glucuronide  (cytosol)